# Folate biosynthesis - Thauera sinica
KEGG pathway thk00790
Organism: Thauera sinica (Prokaryotes > Bacteria > Betaproteobacteria > Thauera)
The steps and any description are KEGG's general ones. This genome's genes are matched to them by orthology.
Class: Metabolism > Metabolism of cofactors and vitamins

Tetrahydrofolate biosynthesis, GTP => THF (module M00126, complete in this genome)
(1) GTP => Formamidopyrimidine nucleoside triphosphate. GTP + H2O <=> Formamidopyrimidine nucleoside triphosphate (R00428, EC 3.5.4.16). Catalysed by GTP cyclohydrolase IA: CCZ27_06035, folE (CCZ27_08830); GTP cyclohydrolase IB: CCZ27_10110.
(2) Formamidopyrimidine nucleoside triphosphate => 2,5-Diaminopyrimidine nucleoside triphosphate. Formamidopyrimidine nucleoside triphosphate + H2O <=> 2,5-Diaminopyrimidine nucleoside triphosphate + Formate (R05046, EC 3.5.4.16). Catalysed by GTP cyclohydrolase IA: CCZ27_06035, folE; GTP cyclohydrolase IB: CCZ27_10110.
(3) 2,5-Diaminopyrimidine nucleoside triphosphate <=> 2,5-Diamino-6-(5'-triphosphoryl-3',4'-trihydroxy-2'-oxopentyl)-amino-4-oxopyrimidine (R05048, EC 3.5.4.16). Catalysed by GTP cyclohydrolase IA: CCZ27_06035, folE; GTP cyclohydrolase IB: CCZ27_10110.
(4) 2,5-Diamino-6-(5'-triphosphoryl-3',4'-trihydroxy-2'-oxopentyl)-amino-4-oxopyrimidine => 7,8-Dihydroneopterin 3'-triphosphate. 7,8-Dihydroneopterin 3'-triphosphate + H2O <=> 2,5-Diamino-6-(5'-triphosphoryl-3',4'-trihydroxy-2'-oxopentyl)-amino-4-oxopyrimidine (R04639, EC 3.5.4.16). Catalysed by GTP cyclohydrolase IA: CCZ27_06035, folE; GTP cyclohydrolase IB: CCZ27_10110.
(5) 7,8-Dihydroneopterin 3'-triphosphate => Dihydroneopterin phosphate. Reaction R04638. No gene is listed for this step.
(6) Dihydroneopterin phosphate => 7,8-Dihydroneopterin. Reaction R04621. No gene is listed for this step.
* Alternative to steps 5-6: 7,8-Dihydroneopterin 3'-triphosphate => 7,8-Dihydroneopterin. 7,8-Dihydroneopterin 3'-triphosphate + 3 H2O <=> 7,8-Dihydroneopterin + 3 Orthophosphate (R04620, EC 3.1.3.1). Catalysed by alkaline phosphatase: CCZ27_11875; alkaline phosphatase D: CCZ27_00965, CCZ27_11640.
(7) 7,8-Dihydroneopterin => 6-(Hydroxymethyl)-7,8-dihydropterin. 7,8-Dihydroneopterin <=> Glycolaldehyde + 6-(Hydroxymethyl)-7,8-dihydropterin (R03504, EC 4.1.2.25). Catalysed by 7,8-dihydroneopterin aldolase/epimerase/oxygenase: CCZ27_03005, CCZ27_13235.
(8) 6-(Hydroxymethyl)-7,8-dihydropterin => 6-Hydroxymethyl-7,8-dihydropterin diphosphate. ATP + 6-(Hydroxymethyl)-7,8-dihydropterin <=> AMP + 6-Hydroxymethyl-7,8-dihydropterin diphosphate (R03503, EC 2.7.6.3). Catalysed by 2-amino-4-hydroxy-6-hydroxymethyldihydropteridine diphosphokinase: folK (CCZ27_03885).
(9) From the product of step 7: 6-(Hydroxymethyl)-7,8-dihydropterin => Dihydropteroate. 6-(Hydroxymethyl)-7,8-dihydropterin + 4-Aminobenzoate <=> Dihydropteroate + H2O (R03066, EC 2.5.1.15). Catalysed by dihydropteroate synthase: folP (CCZ27_11195).
(10) From the product of step 8: 6-Hydroxymethyl-7,8-dihydropterin diphosphate => Dihydropteroate. 6-Hydroxymethyl-7,8-dihydropterin diphosphate + 4-Aminobenzoate <=> Diphosphate + Dihydropteroate (R03067, EC 2.5.1.15). Catalysed by dihydropteroate synthase: folP.
(11) Dihydropteroate => Dihydrofolate. ATP + Dihydropteroate + L-Glutamate <=> ADP + Orthophosphate + Dihydrofolate (R02237, EC 6.3.2.12, 6.3.2.17). Catalysed by dihydrofolate synthase / folylpolyglutamate synthase: CCZ27_04440.
(12) Dihydrofolate <=> Tetrahydrofolate. Tetrahydrofolate + NAD+ <=> Dihydrofolate + NADH + H+ (R00936, EC 1.5.1.3). Catalysed by dihydrofolate reductase: CCZ27_03125. Alternatively: Tetrahydrofolate + NADP+ <=> Dihydrofolate + NADPH + H+ (R00939, EC 1.5.1.3). Catalysed by dihydrofolate reductase: CCZ27_03125.

PreQ1 biosynthesis, GTP => 7-Aminomethyl-7-deazaguanine (module M00988, complete in this genome)
(1) GTP => Formamidopyrimidine nucleoside triphosphate. Reaction R00428 (CCZ27_06035, folE, CCZ27_10110), as in step 1 of module M00126.
(2) Formamidopyrimidine nucleoside triphosphate => 2,5-Diaminopyrimidine nucleoside triphosphate. Reaction R05046 (CCZ27_06035, folE, CCZ27_10110), as in step 2 of module M00126.
(3) 2,5-Diaminopyrimidine nucleoside triphosphate => 2,5-Diamino-6-(5'-triphosphoryl-3',4'-trihydroxy-2'-oxopentyl)-amino-4-oxopyrimidine. Reaction R05048 (CCZ27_06035, folE, CCZ27_10110), as in step 3 of module M00126.
(4) 2,5-Diamino-6-(5'-triphosphoryl-3',4'-trihydroxy-2'-oxopentyl)-amino-4-oxopyrimidine => 7,8-Dihydroneopterin 3'-triphosphate. Reaction R04639 (CCZ27_06035, folE, CCZ27_10110), as in step 4 of module M00126.
(5) 7,8-Dihydroneopterin 3'-triphosphate => 6-Carboxy-5,6,7,8-tetrahydropterin. 7,8-Dihydroneopterin 3'-triphosphate + H2O <=> 6-Carboxy-5,6,7,8-tetrahydropterin + Acetaldehyde + Triphosphate (R09959, EC 4.1.2.50). Catalysed by 6-pyruvoyltetrahydropterin/6-carboxytetrahydropterin synthase: queD (CCZ27_04035).
(6) 6-Carboxy-5,6,7,8-tetrahydropterin => 7-Carboxy-7-carbaguanine. 6-Carboxy-5,6,7,8-tetrahydropterin <=> 7-Carboxy-7-carbaguanine + Ammonia (R10002, EC 4.3.99.3). Catalysed by 7-carboxy-7-deazaguanine synthase: CCZ27_16435.
(7) 7-Carboxy-7-carbaguanine => 7-Cyano-7-carbaguanine. 2 ATP + Ammonia + 7-Carboxy-7-carbaguanine <=> 2 AMP + 2 Diphosphate + 7-Cyano-7-carbaguanine (R09978, EC 6.3.4.20). Catalysed by 7-cyano-7-deazaguanine synthase: queC (CCZ27_16440).
(8) 7-Cyano-7-carbaguanine => 7-Aminomethyl-7-carbaguanine. 7-Aminomethyl-7-carbaguanine + 2 NADP+ <=> 7-Cyano-7-carbaguanine + 2 NADPH + 2 H+ (R07605, EC 1.7.1.13). Catalysed by 7-cyano-7-deazaguanine reductase: queF (CCZ27_22180).

Molybdenum cofactor biosynthesis, GTP => molybdenum cofactor (module M00880, complete in this genome)
(1) GTP => (8S)-3',8-Cyclo-7,8-dihydroguanosine 5'-triphosphate. GTP + S-Adenosyl-L-methionine + Reduced acceptor <=> (8S)-3',8-Cyclo-7,8-dihydroguanosine 5'-triphosphate + 5'-Deoxyadenosine + L-Methionine + Acceptor (R09394, EC 4.1.99.22). Catalysed by GTP 3',8-cyclase: moaA (CCZ27_07125).
(2) (8S)-3',8-Cyclo-7,8-dihydroguanosine 5'-triphosphate => Precursor Z. (8S)-3',8-Cyclo-7,8-dihydroguanosine 5'-triphosphate + H2O <=> Precursor Z + Diphosphate (R11372, EC 4.6.1.17). Catalysed by cyclic pyranopterin monophosphate synthase: moaC (CCZ27_03715).
(3) Precursor Z => Molybdopterin. Precursor Z + 2 Thiocarboxy-[sulfur-carrier protein] <=> Molybdopterin + 2 Sulfur-carrier protein (R09395, EC 2.8.1.12). Catalysed by molybdopterin synthase catalytic subunit: CCZ27_06500.
(4) Molybdopterin => Adenylated molybdopterin. ATP + Molybdopterin <=> Diphosphate + Adenylated molybdopterin (R09726, EC 2.7.7.75). Catalysed by molybdopterin adenylyltransferase: CCZ27_13650.
(5) Adenylated molybdopterin => Molybdoenzyme molybdenum cofactor. Adenylated molybdopterin + Molybdate <=> Molybdoenzyme molybdenum cofactor + AMP + H2O (R09735, EC 2.10.1.1). Catalysed by molybdopterin molybdotransferase: CCZ27_06490, CCZ27_13780.

Further reactions
* GTP => 2,5-Diamino-6-(5-phospho-D-ribosylamino)pyrimidin-4(3H)-one. GTP + 4 H2O <=> Formate + 2,5-Diamino-6-(5-phospho-D-ribosylamino)pyrimidin-4(3H)-one + 2 Orthophosphate (R00425, EC 3.5.4.25). Catalysed by GTP cyclohydrolase II: ribA (CCZ27_09315); 3,4-dihydroxy 2-butanone 4-phosphate synthase / GTP cyclohydrolase II: ribB (CCZ27_00555), ribB (CCZ27_17755).
* 7,8-Dihydroneopterin 3'-triphosphate => 6-Pyruvoyltetrahydropterin. 7,8-Dihydroneopterin 3'-triphosphate <=> 6-Pyruvoyltetrahydropterin + Triphosphate (R04286, EC 4.2.3.12). Catalysed by 6-pyruvoyltetrahydropterin/6-carboxytetrahydropterin synthase: queD.
* 7,8-Dihydroneopterin => 7,8-Dihydroxanthopterin. 7,8-Dihydroneopterin + Oxygen <=> 7,8-Dihydroxanthopterin + Formate + Glycolaldehyde (R11037, EC 1.13.11.81). Catalysed by 7,8-dihydroneopterin aldolase/epimerase/oxygenase: CCZ27_03005, CCZ27_13235.
* 7,8-Dihydroneopterin <=> 7,8-Dihydromonapterin (R11073, EC 5.1.99.8). Catalysed by 7,8-dihydroneopterin aldolase/epimerase/oxygenase: CCZ27_03005, CCZ27_13235.
* Dihydrofolate <=> Folate. Dihydrofolate + NAD+ <=> Folate + NADH + H+ (R02235, EC 1.5.1.3). Catalysed by dihydrofolate reductase: CCZ27_03125.
* Folate => Tetrahydrofolate. Tetrahydrofolate + 2 NAD+ <=> Folate + 2 NADH + 2 H+ (R00937, EC 1.5.1.3). Catalysed by dihydrofolate reductase: CCZ27_03125.
* Tetrahydrofolate <=> THF-L-glutamate. ATP + Tetrahydrofolate + L-Glutamate <=> ADP + Orthophosphate + THF-L-glutamate (R00942, EC 6.3.2.17). Catalysed by dihydrofolate synthase / folylpolyglutamate synthase: CCZ27_04440.
* Folate => Tetrahydrofolate. Tetrahydrofolate + 2 NADP+ <=> Folate + 2 NADPH + 2 H+ (R00940, EC 1.5.1.3). Catalysed by dihydrofolate reductase: CCZ27_03125.
* Dihydrofolate <=> Folate. Dihydrofolate + NADP+ <=> Folate + NADPH + H+ (R02236, EC 1.5.1.3). Catalysed by dihydrofolate reductase: CCZ27_03125.
* 4a-Hydroxytetrahydrobiopterin => Dihydrobiopterin. 4a-Hydroxytetrahydrobiopterin <=> Dihydrobiopterin + H2O (R04734, EC 4.2.1.96). Catalysed by 4a-hydroxytetrahydrobiopterin dehydratase: CCZ27_13270.
* 7,8-Dihydrobiopterin => Tetrahydrobiopterin. Tetrahydrobiopterin + NADP+ <=> 7,8-Dihydrobiopterin + NADPH + H+ (R11765, EC 1.5.1.3, 1.5.1.33). Catalysed by dihydrofolate reductase: CCZ27_03125; pteridine reductase: CCZ27_16930.
* Molybdoenzyme molybdenum cofactor => Guanylyl molybdenum cofactor. Molybdoenzyme molybdenum cofactor + GTP <=> Guanylyl molybdenum cofactor + Diphosphate (R11581, EC 2.7.7.77). Catalysed by molybdenum cofactor guanylyltransferase: CCZ27_22235.
* Molybdoenzyme molybdenum cofactor => Cytidylyl molybdenum cofactor. Molybdoenzyme molybdenum cofactor + CTP <=> Cytidylyl molybdenum cofactor + Diphosphate (R11582, EC 2.7.7.76). Catalysed by molybdenum cofactor cytidylyltransferase: CCZ27_19300.
* Chorismate => 4-Amino-4-deoxychorismate. Chorismate + L-Glutamine <=> 4-Amino-4-deoxychorismate + L-Glutamate (R01716, EC 2.6.1.85). Catalysed by para-aminobenzoate synthetase / 4-amino-4-deoxychorismate lyase: CCZ27_13165.
* 4-Amino-4-deoxychorismate => 4-Aminobenzoate. 4-Amino-4-deoxychorismate <=> 4-Aminobenzoate + Pyruvate (R05553, EC 4.1.3.38). Catalysed by para-aminobenzoate synthetase / 4-amino-4-deoxychorismate lyase: CCZ27_13165.
* Biopterin => Tetrahydrobiopterin. Tetrahydrobiopterin + 2 NADP+ <=> Biopterin + 2 NADPH + 2 H+ (R01812, EC 1.5.1.33). Catalysed by pteridine reductase: CCZ27_16930.
* 5,6,7,8-Tetrahydromethanopterin => Tetrahydrosarcinapterin. ATP + 5,6,7,8-Tetrahydromethanopterin + L-Glutamate <=> ADP + Orthophosphate + Tetrahydrosarcinapterin (R09594, EC 6.3.2.33). Catalysed by tetrahydromethanopterin:alpha-L-glutamate ligase: CCZ27_13245.
* 7,8-Dihydromethanopterin => 5,6,7,8-Tetrahydromethanopterin. 5,6,7,8-Tetrahydromethanopterin + Acceptor <=> 7,8-Dihydromethanopterin + Reduced acceptor (R10802, EC 1.5.99.15). Catalysed by dihydromethanopterin reductase (acceptor): CCZ27_13230.
* 5-Phospho-alpha-D-ribose 1-diphosphate + 4-Hydroxybenzoate => 4-(beta-D-Ribofuranosyl)phenol 5'-phosphate. 5-Phospho-alpha-D-ribose 1-diphosphate + 4-Hydroxybenzoate <=> 4-(beta-D-Ribofuranosyl)phenol 5'-phosphate + CO2 + Diphosphate (R11102, EC 2.4.2.54). Catalysed by beta-ribofuranosylaminobenzene 5'-phosphate synthase: CCZ27_13260.
* Biopterin => 7,8-Dihydrobiopterin. 7,8-Dihydrobiopterin + NADP+ <=> Biopterin + NADPH + H+ (R12644, EC 1.5.1.33). Catalysed by pteridine reductase: CCZ27_16930.
* THF-polyglutamate <=> THF-polyglutamate. ATP + THF-polyglutamate(n) + L-Glutamate <=> ADP + Orthophosphate + THF-polyglutamate(n+1) (R04241, EC 6.3.2.17). Catalysed by dihydrofolate synthase / folylpolyglutamate synthase: CCZ27_04440.

Modules complete in this genome
* Tetrahydrofolate biosynthesis, GTP => THF (M00126)
* Molybdenum cofactor biosynthesis, GTP => molybdenum cofactor (M00880)
* PreQ1 biosynthesis, GTP => 7-Aminomethyl-7-deazaguanine (M00988)
